Methionine Metabolism in Flavobacterium soli DSM 19725
Subsystem of EMBL GEMs Flavobacterium soli DSM 19725, a genome-scale metabolic model of Flavobacterium soli DSM 19725. It holds 19 reactions and 12 genes.
The model file names no subsystems; reactions are grouped by the subsystem or pathway that their identifiers have in BiGG, VMH, KEGG or MetaCyc, so a group may be only a fragment of its pathway.

- S-Adenosyl-L-homocysteine + H2O <=> Adenosine + L-Homocysteine in the cytosol. Adenosylhomocysteinase (EC 3.3.1.1), encoded by WP_026703521.1.
- L-Homocysteine + L-Serine => L-Cystathionine + H2O in the cytosol. Cystathionine beta synthase (EC 4.2.1.22), encoded by WP_026704152.1 or WP_035694398.1.
- L-Cystathionine + H2O => 2-Oxobutanoate + L-Cysteine + Ammonium in the cytosol. Cystathionine g lyase (EC 4.4.1.1), encoded by WP_035694706.1 or WP_084625897.1.
- L-Cysteine + O Acetyl L homoserine => Acetate + L-Cystathionine + H+ in the cytosol. Metb1 (EC 2.5.1.48), encoded by WP_084625897.1.
- L-Cystathionine + H2O => L-Homocysteine + Ammonium + Pyruvate in the cytosol. Cystathionine b-lyase (EC 4.4.1.8), encoded by WP_035694706.1.
- 5-Methyltetrahydrofolate + L-Homocysteine => H+ + L-Methionine + 5,6,7,8-Tetrahydrofolate in the cytosol. Methionine synthase (EC 2.1.1.13), encoded by WP_026704456.1.
- ATP + H2O + L-Methionine => S-Adenosyl-L-methionine + Phosphate + Diphosphate in the cytosol. Methionine adenosyltransferase (EC 2.5.1.6), encoded by WP_026704459.1.
- H2O + L-Methionine => 2-Oxobutanoate + Ammonium + Methanethiol in the cytosol. Methionine g lyase (EC 4.4.1.11), encoded by WP_026704856.1.
- Hydrogen peroxide + L-Methionine => H2O + L-Methionine Sulfoxide in the cytosol. Methionine oxidation (spontaneous), spontaneous (no gene).
- L-Methionine Sulfoxide + Reduced thioredoxin => H2O + L-Methionine + Oxidized thioredoxin in the cytosol. L-methionine-S-oxide reductase (EC 1.8.4.14), encoded by WP_084625971.1.
- Hydrogen peroxide + L-Methionine => H2O + L-methionine-R-sulfoxide in the cytosol. Methionine oxidation 2 (spontaneous), spontaneous (no gene).
- L-methionine-R-sulfoxide + Reduced thioredoxin => H2O + L-Methionine + Oxidized thioredoxin in the cytosol. L-methionine-R-sulfoxide reductase (EC 1.8.4.14), encoded by WP_026705010.1 or WP_084625971.1 or (WP_026703432.1 and WP_026705011.1).
- 5-Methyltetrahydrofolate + L-Homocysteine => L-Methionine + 5,6,7,8-Tetrahydrofolate in the cytosol. METS (EC 2.1.1.13), encoded by WP_026704456.1.
- L-Cysteine + O-Succinyl-L-homoserine => L-Cystathionine + H+ + Succinate in the cytosol. O-succinylhomoserine lyase (L-cysteine) (EC 2.5.1.48), encoded by WP_084625897.1.
- Acetyl-CoA + L-Homoserine <=> CoA + O Acetyl L homoserine in the cytosol. Homoserine O trans acetylase (EC 2.3.1.31), no gene assigned.
- Hydrogen sulfide + O Acetyl L homoserine => Acetate + H+ + L-Homocysteine in the cytosol. O acetylhomoserine  thiol  lyase (EC 2.5.1.49), encoded by WP_084625897.1.
- L-Homoserine + Succinyl-CoA => CoA + O-Succinyl-L-homoserine in the cytosol. Homoserine O-succinyltransferase (EC 2.3.1.46), no gene assigned.
- Hydrogen sulfide + O-Succinyl-L-homoserine => H+ + L-Homocysteine + Succinate in the cytosol. O-succinylhomoserine lyase (H2S) (EC 2.5.1.48), encoded by WP_084625897.1.
- H2O + O-Succinyl-L-homoserine => 2-Oxobutanoate + H+ + Ammonium + Succinate in the cytosol. O succinylhomoserine lyase  elimination   reversible (EC 4.2.99.9), encoded by WP_035694706.1 or WP_084625897.1.